A KEGG organism pathway
Organism: Kinneretia aquatilis (Prokaryotes > Bacteria > Betaproteobacteria > Roseateles)
The steps and any description are KEGG's general ones. This genome's genes are matched to them by orthology.

Genes:
  K9V56_000020: 3'-5' exonuclease [K02342; EC 2.7.7.7]
  dnaQ (K9V56_009475): DNA polymerase III subunit epsilon [K02342; EC 2.7.7.7]
  dnaE (K9V56_013500): DNA polymerase III subunit alpha [K02337; EC 2.7.7.7]
  dnaX (K9V56_008210): DNA polymerase III subunit gamma/tau [K02343; EC 2.7.7.7]
  holB (K9V56_011795): DNA polymerase III subunit delta' [K02341; EC 2.7.7.7]
  holA (K9V56_021365): DNA polymerase III subunit delta [K02340; EC 2.7.7.7]
  K9V56_012950: DNA polymerase III subunit chi [K02339; EC 2.7.7.7]
  dnaN (K9V56_023110): DNA polymerase III subunit beta [K02338; EC 2.7.7.7]
  dnaB (K9V56_015370): replicative DNA helicase [K02314; EC 5.6.2.3]
  dnaG (K9V56_015285): DNA primase [K02316; EC 2.7.7.101]
  K9V56_022965: single-stranded DNA-binding protein [K03111]
  rnhA (K9V56_008245): ribonuclease HI [K03469; EC 3.1.26.4]
  rnhB (K9V56_015415): ribonuclease HII [K03470; EC 3.1.26.4]
  polA (K9V56_007240): DNA polymerase I [K02335; EC 2.7.7.7]
  ligA (K9V56_010890): NAD-dependent DNA ligase LigA [K01972; EC 6.5.1.2]

Name of this pathway: DNA replication - Kinneretia aquatilis
KEGG pathway paqa03030
Class: Genetic Information Processing > Replication and repair

A complex network of interacting proteins and enzymes is required for DNA replication. Generally, DNA replication follows a multistep enzymatic pathway. At the DNA replication fork, a DNA helicase (DnaB or MCM complex) precedes the DNA synthetic machinery and unwinds the duplex parental DNA in cooperation with the SSB or RPA. On the leading strand, replication occurs continuously in a 5 to 3 direction, whereas on the lagging strand, DNA replication occurs discontinuously by synthesis and joining of short Okazaki fragments. In prokaryotes, the leading strand replication apparatus consists of a DNA polymerase (pol III core), a sliding clamp (beta), and a clamp loader (gamma delta complex). The DNA primase (DnaG) is needed to form RNA primers. Normally, during replication of the lagging-strand DNA template, an RNA primer is removed either by an RNase H or by the 5 to 3 exonuclease activity of DNA pol I, and the DNA ligase joins the Okazaki fragments. In eukaryotes, three DNA polymerases (alpha, delta, and epsilon) have been identified. DNA primase forms a permanent complex with DNA polymerase alpha. PCNA and RFC function as a clamp and a clamp loader. FEN 1 and RNase H1 remove the RNA from the Okazaki fragments and DNA ligase I joins the DNA.
